D-alanine biosynthesis in Luteitalea pratensis

Class: Amino-acid biosynthesis. Proteins placed by automatic annotation (unreviewed entries).

Sub-pathway: D-alanine from L-alanine
Step 1 of 1: alanine racemase (EC 5.1.1.1). Genes: alr (LuPra_04913, A0A143PSE7)
  L-alanine = D-alanine [RHEA:20249]
